UDP-alpha-D-glucuronate biosynthesis in Mycolicibacterium chubuense

Class: Nucleotide-sugar biosynthesis. Proteins placed by automatic annotation (unreviewed entries).

Sub-pathway: UDP-alpha-D-glucuronate from UDP-alpha-D-glucose
Step 1 of 1: UDP-glucose 6-dehydrogenase (EC 1.1.1.22). Genes: tuaD_3 (MCHUDSM44219_05277, A0A0J6VLW0), algD (MCHUDSM44219_02605, A0A0J6WCQ2), tuaD_1 (MCHUDSM44219_00712, A0A0J6WM23), tuaD_2 (MCHUDSM44219_01456, A0A0J6WNC4)
  UDP-alpha-D-glucose + 2 NAD(+) + H2O = UDP-alpha-D-glucuronate + 2 NADH + 3 H(+) [RHEA:23596]
